Adenosylcobalamin biosynthesis in Congregibacter litoralis KT71

Class: Cofactor biosynthesis. Proteins placed by automatic annotation (unreviewed entries).

Sub-pathway: adenosylcobalamin from cob(II)yrinate a,c-diamide
Step 2 of 7: corrinoid adenosyltransferase (EC 2.5.1.17). Genes: KT71_17396 (A4A444)
  2 cob(II)alamin + reduced [electron-transfer flavoprotein] + 2 ATP = 2 adenosylcob(III)alamin + 2 triphosphate + oxidized [electron-transfer flavoprotein] + 3 H(+) [RHEA:28671]
  2 cob(II)yrinate a,c diamide + reduced [electron-transfer flavoprotein] + 2 ATP = 2 adenosylcob(III)yrinate a,c-diamide + 2 triphosphate + oxidized [electron-transfer flavoprotein] + 3 H(+) [RHEA:11528]

Sub-pathway: precorrin-2 from uroporphyrinogen III
Step 1 of 1: uroporphyrinogen-III C-methyltransferase (EC 2.1.1.107); precorrin-2 dehydrogenase (EC 1.3.1.76); sirohydrochlorin ferrochelatase (EC 4.99.1.4). Genes: cysG (KT71_15866, A4A388)
  uroporphyrinogen III + 2 S-adenosyl-L-methionine = precorrin-2 + 2 S-adenosyl-L-homocysteine + H(+) [RHEA:32459]
  precorrin-2 + NAD(+) = sirohydrochlorin + NADH + 2 H(+) [RHEA:15613]
  siroheme + 2 H(+) = sirohydrochlorin + Fe(2+) [RHEA:24360]
